# Terpenoid backbone biosynthesis - Macrobrachium rosenbergii (giant freshwater prawn)
KEGG pathway mrj00900
Organism: Macrobrachium rosenbergii (giant freshwater prawn) (Eukaryotes > Animals > other Arthropods > Crustaceans)
Genes are placed on KEGG's reference pathway by orthology. The organism may not use every step.
Only part of this genome's gene assignments is listed here.
Class: Metabolism > Metabolism of terpenoids and polyketides

Terpenoids, also known as isoprenoids, are a large class of natural products consisting of isoprene (C5) units. There are two biosynthetic pathways, the mevalonate pathway and the non-mevalonate pathway or the MEP/DOXP pathway, for the terpenoid building blocks: isopentenyl diphosphate (IPP) and dimethylallyl diphosphate (DMAPP). The action of prenyltransferases then generates higher-order building blocks: geranyl diphosphate (GPP), farsenyl diphosphate (FPP), and geranylgeranyl diphosphate (GGPP), which are the precursors of monoterpenoids (C10), sesquiterpenoids (C15), and diterpenoids (C20), respectively. Condensation of these building blocks gives rise to the precursors of sterols (C30) and carotenoids (C40). The MEP/DOXP pathway is absent in higher animals and fungi, but in green plants the MEP/DOXP and mevalonate pathways co-exist in separate cellular compartments. The MEP/DOXP pathway, operating in the plastids, is responsible for the formation of essential oil monoterpenes and linalyl acetate, some sesquiterpenes, diterpenes, and carotenoids and phytol. The mevalonate pathway, operating in the cytosol, gives rise to triterpenes, sterols, and most sesquiterpenes.

C5 isoprenoid biosynthesis, mevalonate pathway (module M00095, complete in this genome):
1) Acetyl-CoA <=> Acetoacetyl-CoA. 2 Acetyl-CoA <=> CoA + Acetoacetyl-CoA (R00238, EC 2.3.1.9). Catalysed by acetyl-CoA C-acetyltransferase: Acat2 (136836263), Acat1 (136840091).
2) Acetoacetyl-CoA + Acetyl-CoA => (S)-3-Hydroxy-3-methylglutaryl-CoA. (S)-3-Hydroxy-3-methylglutaryl-CoA + CoA <=> Acetyl-CoA + H2O + Acetoacetyl-CoA (R01978, EC 2.3.3.10). Catalysed by hydroxymethylglutaryl-CoA synthase: Hmgs (136826850).
3) (S)-3-Hydroxy-3-methylglutaryl-CoA => (R)-Mevalonate. (R)-Mevalonate + CoA + 2 NADP+ <=> (S)-3-Hydroxy-3-methylglutaryl-CoA + 2 NADPH + 2 H+ (R02082, EC 1.1.1.34). Catalysed by hydroxymethylglutaryl-CoA reductase (NADPH): Hmgcr (136837393).
4) (R)-Mevalonate => (R)-5-Phosphomevalonate. ATP + (R)-Mevalonate <=> ADP + (R)-5-Phosphomevalonate (R02245, EC 2.7.1.36). Catalysed by mevalonate kinase: 136830285.
5) (R)-5-Phosphomevalonate => (R)-5-Diphosphomevalonate. ATP + (R)-5-Phosphomevalonate <=> ADP + (R)-5-Diphosphomevalonate (R03245, EC 2.7.4.2). Catalysed by phosphomevalonate kinase: Pmvk (136855525).
6) (R)-5-Diphosphomevalonate => Isopentenyl diphosphate. ATP + (R)-5-Diphosphomevalonate <=> ADP + Orthophosphate + Isopentenyl diphosphate + CO2 (R01121, EC 4.1.1.33). Catalysed by diphosphomevalonate decarboxylase: Mvd (136851462).
7) Isopentenyl diphosphate <=> Dimethylallyl diphosphate (R01123, EC 5.3.3.2). Catalysed by isopentenyl-diphosphate Delta-isomerase: 136838861.

C10-C20 isoprenoid biosynthesis, non-plant eukaryotes (module M00367, complete in this genome):
1) Dimethylallyl diphosphate + Isopentenyl diphosphate => Geranyl diphosphate. Dimethylallyl diphosphate + Isopentenyl diphosphate <=> Diphosphate + Geranyl diphosphate (R01658, EC 2.5.1.1). Catalysed by farnesyl diphosphate synthase: Fpps (136851923); geranylgeranyl diphosphate synthase, type III: qm (136843605).
2) Geranyl diphosphate + Isopentenyl diphosphate => trans,trans-Farnesyl diphosphate. Geranyl diphosphate + Isopentenyl diphosphate <=> Diphosphate + trans,trans-Farnesyl diphosphate (R02003, EC 2.5.1.10). Catalysed by farnesyl diphosphate synthase: Fpps; geranylgeranyl diphosphate synthase, type III: qm.
3) trans,trans-Farnesyl diphosphate + Isopentenyl diphosphate => Geranylgeranyl diphosphate. trans,trans-Farnesyl diphosphate + Isopentenyl diphosphate <=> Diphosphate + Geranylgeranyl diphosphate (R02061, EC 2.5.1.29). Catalysed by geranylgeranyl diphosphate synthase, type III: qm.

Further reactions:
- trans,trans-Farnesyl diphosphate => ditrans,polycis-Polyprenyl diphosphate. trans,trans-Farnesyl diphosphate + n Isopentenyl diphosphate <=> ditrans,polycis-Polyprenyl diphosphate + n Diphosphate (R05556, EC 2.5.1.87). Catalysed by ditrans,polycis-polyprenyl diphosphate synthase: Dhdds (136856023); dehydrodolichyl diphosphate syntase complex subunit NUS1: Tango14 (136840828).
- trans,trans-Farnesyl diphosphate => all-trans-Decaprenyl diphosphate. trans,trans-Farnesyl diphosphate + 7 Isopentenyl diphosphate <=> all-trans-Decaprenyl diphosphate + 7 Diphosphate (R09249, EC 2.5.1.91). Catalysed by decaprenyl-diphosphate synthase subunit 1: qless (136848778); decaprenyl-diphosphate synthase subunit 2: Pdss2 (136855883).
- trans,trans-Farnesyl diphosphate => S-Farnesyl protein. trans,trans-Farnesyl diphosphate + Protein-cysteine <=> S-Farnesyl protein + Diphosphate (R09844, EC 2.5.1.58). Catalysed by protein farnesyltransferase subunit beta: Fntb (136827003); protein farnesyltransferase/geranylgeranyltransferase type-1 subunit alpha: Fnta (136843075).
- S-Farnesyl protein => Protein C-terminal S-farnesyl-L-cysteine. S-Farnesyl protein + H2O <=> Protein C-terminal S-farnesyl-L-cysteine + Peptide (R09845, EC 3.4.24.84). Catalysed by STE24 endopeptidase: 136836513; intramembrane prenyl-peptidase: Sras (136834262).
- Protein C-terminal S-farnesyl-L-cysteine => Protein C-terminal S-farnesyl-L-cysteine methyl ester. S-Adenosyl-L-methionine + Protein C-terminal S-farnesyl-L-cysteine <=> S-Adenosyl-L-homocysteine + Protein C-terminal S-farnesyl-L-cysteine methyl ester (R04496, EC 2.1.1.100). Catalysed by protein-S-isoprenylcysteine O-methyltransferase: ste14 (136847243).

Modules complete in this genome:
- C10-C20 isoprenoid biosynthesis, non-plant eukaryotes (M00367)
- C5 isoprenoid biosynthesis, mevalonate pathway (M00095)
